(R)-mevalonate biosynthesis in Rhinocladiella mackenziei CBS 650.93

Class: Metabolic intermediate biosynthesis. Proteins placed by automatic annotation (unreviewed entries).

Sub-pathway: (R)-mevalonate from acetyl-CoA
Step 3 of 3: hydroxymethylglutaryl-CoA reductase (NADPH) (EC 1.1.1.34). Genes: Z518_02850 (A0A0D2IQH6)
  (R)-mevalonate + 2 NADP(+) + CoA = (3S)-3-hydroxy-3-methylglutaryl-CoA + 2 NADPH + 2 H(+) [RHEA:15989]
